Purine salvage in Marinimicrobium C6131

Genome GCF_026153455.1 (Gammaproteobacteria); 2 of 5 orthologous groups present.

- XapA, Purine nucleoside phosphorylase (COG0005; EC 2.4.2.1): OOT55_RS15545 (WP_265366755.1, 304 aa)
- HptA, Hypoxanthine-guanine phosphoribosyltransferase (COG0634; EC 2.4.2.8): OOT55_RS05880 (WP_265368198.1, 184 aa)
Not found in this genome: DeoD (COG0813), Apt (COG0503), Hpt1 (COG2236)
